# Retrograde endocannabinoid signaling - Mus caroli (Ryukyu mouse)
KEGG pathway mcal04723
Organism: Mus caroli (Ryukyu mouse) (Eukaryotes > Animals > Mammals > Rodents)
The steps and any description are KEGG's general ones. This genome's genes are matched to them by orthology.
Class: Organismal Systems > Nervous system

Interactions and regulation (reference wiring, genes placed by orthology):
- Key: -> activation, -| inhibition, => induced expression, =| repressed expression, --- binding, -+- dissociation, ..> indirect effect, -/- lost interaction, ... state change.
- L-Glutamate -> Gria1 group (Gria1, Gria2, Gria3, Gria4); Grm1/Grm5
- Grm1/Grm5 -> 110285306 [GNAQ]
- 110285306 [GNAQ] -> Plcb3 group (Plcb3, Plcb2, Plcb4, Plcb1)
- Plcb3 group -> Diacylglycerol
- Diacylglycerol -> Prkca/Prkcb/Prkcg
- D-myo-Inositol 1,4,5-trisphosphate -> Itpr1/Itpr2/Itpr3
- Calcium cation -> Prkca/Prkcb/Prkcg
- 2-Arachidonoylglycerol -> Cnr1
- Cnr1 -> Gnai3 group (Gnai3, Gnai1, Gnai2, Gnao1, Gnb1, Gnb2, Gnb3, Gnb4, Gnb5, Gng2, Gng3, Gng4, Gng5, Gng7, Gng8, Gng10, Gng11, Gng12, Gng14, Gng13, Gngt1, Gngt2)
- Gnai3 group -> Kcnj3 group (Kcnj3, Kcnj6, Kcnj9, Kcnj5); Mapk3 group (Mapk3, Mapk1, Mapk10, Mapk9, Mapk8, Mapk12, Mapk11, Mapk14, Mapk13)
- Gnai3 group -| Cacna1a/Cacna1b; Adcy1 group (Adcy1, Adcy2, Adcy3, Adcy4, Adcy5, Adcy6, Adcy7, Adcy8, Adcy9)
- Anandamide -> Cnr1
- Adcy1 group -> 3',5'-Cyclic AMP
- 3',5'-Cyclic AMP -> Prkacb/Prkaca
- 2-Arachidonoylglycerol is linked to Cnr1 (relation type not given)
- Cnr1 is linked to Gnai3 group (relation type not given)
- Gnai3 group is linked to Adcy1 group (relation type not given)
- Adcy1 group is linked to 3',5'-Cyclic AMP (relation type not given)
- 3',5'-Cyclic AMP is linked to Prkacb/Prkaca (relation type not given)
- Prkacb/Prkaca -| ND1 group (ND1, ND2, ND3, ND4, ND4L, ND5, ND6, Ndufv1, Ndufv2, Ndufv3, Ndufa1, Ndufa2, Ndufa3, Coxfa4, Coxfa4l2, Ndufa5, Ndufa6, Ndufa7, Ndufa8, Ndufa9, Ndufa10, Ndufab1, Ndufa11, Ndufa12, Ndufa13, Ndufb1, Ndufb2, Ndufb3, Ndufb4, Ndufb5, Ndufb6, Ndufb7, Ndufb8, Ndufb9, Ndufb10, Ndufb11, Ndufs1, Ndufs2, Ndufs3, Ndufs4, Ndufs5, Ndufs6, Ndufs7, Ndufs8, Ndufc1, Ndufc2)
- Anandamide is linked to Cnr1 (relation type not given)

Genes:
- Prkca (110304357): protein kinase C alpha type [K02677; EC 2.7.11.13]
- ND1 (20832255): NADH-ubiquinone oxidoreductase chain 1 [K03878; EC 7.1.1.2]
- ND2 (20832243): NADH-ubiquinone oxidoreductase chain 2 [K03879; EC 7.1.1.2]
- ND3 (20832249): NADH-ubiquinone oxidoreductase chain 3 [K03880; EC 7.1.1.2]
- ND4 (20832251): NADH-ubiquinone oxidoreductase chain 4 [K03881; EC 7.1.1.2]
- ND4L (20832250): NADH-ubiquinone oxidoreductase chain 4L [K03882; EC 7.1.1.2]
- ND5 (20832252): NADH-ubiquinone oxidoreductase chain 5 [K03883; EC 7.1.1.2]
- ND6 (20832253): NADH-ubiquinone oxidoreductase chain 6 [K03884; EC 7.1.1.2]
- Ndufs1 (110303675): NADH dehydrogenase (ubiquinone) Fe-S protein 1 [K03934; EC 7.1.1.2]
- Ndufs2 (110305317): NADH dehydrogenase (ubiquinone) Fe-S protein 2 [K03935; EC 7.1.1.2]
- Ndufs3 (110285968): NADH dehydrogenase (ubiquinone) Fe-S protein 3 [K03936; EC 7.1.1.2]
- Ndufs4 (110308027): NADH dehydrogenase (ubiquinone) Fe-S protein 4 [K03937]
- Ndufs5 (110293110): NADH dehydrogenase (ubiquinone) Fe-S protein 5 [K03938]
- Ndufs6 (110308271): NADH dehydrogenase (ubiquinone) Fe-S protein 6 [K03939]
- Ndufs7 (110303508): NADH dehydrogenase (ubiquinone) Fe-S protein 7 [K03940; EC 7.1.1.2]
- Ndufs8 (110285582): NADH dehydrogenase (ubiquinone) Fe-S protein 8 [K03941; EC 7.1.1.2]
- Ndufv1 (110285596): NADH dehydrogenase (ubiquinone) flavoprotein 1 [K03942; EC 7.1.1.2]
- Ndufv2 (110312153): NADH dehydrogenase (ubiquinone) flavoprotein 2 [K03943; EC 7.1.1.2]
- Ndufv3 (110283628): NADH dehydrogenase (ubiquinone) flavoprotein 3 [K03944]
- Ndufa1 (110288945): NADH dehydrogenase (ubiquinone) 1 alpha subcomplex subunit 1 [K03945]
- Ndufa2 (110284658): NADH dehydrogenase (ubiquinone) 1 alpha subcomplex subunit 2 [K03946]
- Ndufa3 (110298828): NADH dehydrogenase (ubiquinone) 1 alpha subcomplex subunit 3 [K03947]
- Coxfa4 (110296721): NADH dehydrogenase (ubiquinone) 1 alpha subcomplex subunit 4 [K03948]
- Coxfa4l2 (110302966): NADH dehydrogenase (ubiquinone) 1 alpha subcomplex subunit 4 [K03948]
- Ndufa5 (110296250): NADH dehydrogenase (ubiquinone) 1 alpha subcomplex subunit 5 [K03949]
- Ndufa6 (110310644): NADH dehydrogenase (ubiquinone) 1 alpha subcomplex subunit 6 [K03950]
- Ndufa7 (110312740): NADH dehydrogenase (ubiquinone) 1 alpha subcomplex subunit 7 [K03951]
- Ndufa8 (110286427): NADH dehydrogenase (ubiquinone) 1 alpha subcomplex subunit 8 [K03952]
- Ndufa9 (110296276): NADH dehydrogenase (ubiquinone) 1 alpha subcomplex subunit 9 [K03953]
- Ndufa10 (110301418): NADH dehydrogenase (ubiquinone) 1 alpha subcomplex subunit 10 [K03954]
- Ndufab1 (110298375): NADH dehydrogenase (ubiquinone) 1 alpha/beta subcomplex 1, acyl-carrier protein [K03955]
- Ndufa11 (110284007): NADH dehydrogenase (ubiquinone) 1 alpha subcomplex subunit 11 [K03956]
- Ndufb1 (110306743): NADH dehydrogenase (ubiquinone) 1 beta subcomplex subunit 1 [K03957]
- Ndufb2 (110296765): NADH dehydrogenase (ubiquinone) 1 beta subcomplex subunit 2 [K03958]
- Ndufb3 (110299349): NADH dehydrogenase (ubiquinone) 1 beta subcomplex subunit 3 [K03959]
- Ndufb4 (110311697): NADH dehydrogenase (ubiquinone) 1 beta subcomplex subunit 4 [K03960]
- Ndufb5 (110291308): NADH dehydrogenase (ubiquinone) 1 beta subcomplex subunit 5 [K03961]
- Ndufb6 (110293262): NADH dehydrogenase (ubiquinone) 1 beta subcomplex subunit 6 [K03962]
- Ndufb7 (110300428): NADH dehydrogenase (ubiquinone) 1 beta subcomplex subunit 7 [K03963]
- Ndufb8 (110286052): NADH dehydrogenase (ubiquinone) 1 beta subcomplex subunit 8 [K03964]
- Ndufb9 (110310628): NADH dehydrogenase (ubiquinone) 1 beta subcomplex subunit 9 [K03965]
- Ndufb10 (110283896): NADH dehydrogenase (ubiquinone) 1 beta subcomplex subunit 10 [K03966]
- Ndufc1 (110291621): NADH dehydrogenase (ubiquinone) 1 subunit C1 [K03967]
- Ndufc2 (110298646): NADH dehydrogenase (ubiquinone) 1 subunit C2 [K03968]
- Cnr1 (110293089): cannabinoid receptor 1 [K04277]
- Cacna1a (110299941): voltage-dependent P/Q-type calcium channel subunit alpha-1A isoform X1 [K04344]
- Prkacb (110290795): cAMP-dependent protein kinase catalytic subunit beta isoform X2 [K04345; EC 2.7.11.11]
- Prkaca (110300173): cAMP-dependent protein kinase catalytic subunit alpha isoform X1 [K04345; EC 2.7.11.11]
- Gng12 (110296551): guanine nucleotide-binding protein G(I)/G(S)/G(O) subunit gamma-12 [K04347]
- Gng14 (110300627): putative guanine nucleotide-binding protein G(I)/G(S)/G(O) subunit gamma-14 [K04347]
- Mapk3 (110297836): mitogen-activated protein kinase 3 [K04371; EC 2.7.11.24]
- Mapk1 (110311382): mitogen-activated protein kinase 1 [K04371; EC 2.7.11.24]
- Mapk10 (110294148): mitogen-activated protein kinase 10 isoform X1 [K04440; EC 2.7.11.24]
- Mapk9 (110304169): mitogen-activated protein kinase 9 isoform X1 [K04440; EC 2.7.11.24]
- Mapk8 (110308920): mitogen-activated protein kinase 8 isoform X1 [K04440; EC 2.7.11.24]
- Mapk12 (110310902): mitogen-activated protein kinase 12 [K04441; EC 2.7.11.24]
- Mapk11 (110310903): mitogen-activated protein kinase 11 isoform X2 [K04441; EC 2.7.11.24]
- Mapk14 (110312437): mitogen-activated protein kinase 14 isoform X1 [K04441; EC 2.7.11.24]
- Mapk13 (110312562): mitogen-activated protein kinase 13 [K04441; EC 2.7.11.24]
- Gnao1 (110299754): guanine nucleotide-binding protein G(o) subunit alpha isoform X1 [K04534]
- Gnb1 (110292306): guanine nucleotide-binding protein G(I)/G(S)/G(T) subunit beta-1 [K04536]
- Gnb2 (110294718): guanine nucleotide-binding protein G(I)/G(S)/G(T) subunit beta-2 [K04537]
- Gnb4 (110290992): guanine nucleotide-binding protein subunit beta-4 isoform X1 [K04538]
- Gnb5 (110301552): guanine nucleotide-binding protein subunit beta-5 [K04539]
- Gng3 (110285794): guanine nucleotide-binding protein G(I)/G(S)/G(O) subunit gamma-3 [K04540]
- Gng4 (110308267): guanine nucleotide-binding protein G(I)/G(S)/G(O) subunit gamma-4 [K04541]
- Gng5 (110291468): guanine nucleotide-binding protein G(I)/G(S)/G(O) subunit gamma-5 [K04542]
- Gng7 (110303682): guanine nucleotide-binding protein G(I)/G(S)/G(O) subunit gamma-7 [K04543]
- Gng8 (110299246): guanine nucleotide-binding protein G(I)/G(S)/G(O) subunit gamma-8 [K04544]
- Gng10 (110292758): guanine nucleotide-binding protein G(I)/G(S)/G(O) subunit gamma-10 [K04545]
- Gng11 (110296688): guanine nucleotide-binding protein G(I)/G(S)/G(O) subunit gamma-11 [K04546]
- Gng13 (110283696): guanine nucleotide-binding protein G(I)/G(S)/G(O) subunit gamma-13 [K04547]
- Gngt1 (110296864): guanine nucleotide-binding protein G(T) subunit gamma-T1 [K04548]
- Gngt2 (110305185): guanine nucleotide-binding protein G(I)/G(S)/G(O) subunit gamma-T2 [K04549]
- Grm1 (110303088): metabotropic glutamate receptor 1 isoform X1 [K04603]
- Grm5 (110298141): metabotropic glutamate receptor 5 isoform X1 [K04604]
- Gnai3 (110290775): guanine nucleotide-binding protein G(k) subunit alpha [K04630]
- Gnai1 (110294623): guanine nucleotide-binding protein G(i) subunit alpha-1 [K04630]
- Gnai2 (110301809): guanine nucleotide-binding protein G(i) subunit alpha-2 [K04630]
- 110285306: guanine nucleotide-binding protein G(q) subunit alpha isoform X1 [K04634]
- Cacna1b (110289304): voltage-dependent N-type calcium channel subunit alpha-1B isoform X5 [K04849]
- Cacna1c (110295755): voltage-dependent calcium channel L type alpha-1C [K04850]
- Cacna1d (110309492): voltage-dependent L-type calcium channel subunit alpha-1D isoform X1 [K04851]
- Cacna1f (110286673): voltage-dependent L-type calcium channel subunit alpha-1F [K04853]
- Cacna1s (110296075): voltage-dependent L-type calcium channel subunit alpha-1S [K04857]
- Itpr1 (110296867): inositol 1,4,5-trisphosphate receptor type 1 isoform X1 [K04958]
- Itpr2 (110295833): inositol 1,4,5-trisphosphate receptor type 2 [K04959]
- Itpr3 (110312193): inositol 1,4,5-trisphosphate receptor type 3 [K04960]
- Kcnj3 (110287846): G protein-activated inward rectifier potassium channel 1 [K04997]
- Kcnj5 (110301701): G protein-activated inward rectifier potassium channel 4 [K04999]
- Kcnj6 (110311788): G protein-activated inward rectifier potassium channel 2 isoform X1 [K05000]
- Kcnj9 (110293826): G protein-activated inward rectifier potassium channel 3 [K05002]
- Gabra3 (110286498): gamma-aminobutyric acid receptor subunit alpha [K05175]
- Gabra4 (110294511): gamma-aminobutyric acid receptor subunit alpha [K05175]
- Gabra2 (110294696): gamma-aminobutyric acid receptor subunit alpha [K05175]
- Gabra5 (110298116): gamma-aminobutyric acid receptor subunit alpha [K05175]
- Gabra6 (110304957): gamma-aminobutyric acid receptor subunit alpha [K05175]
- Gabra1 (110305133): gamma-aminobutyric acid receptor subunit alpha [K05175]
- Gabrb1 (110294402): gamma-aminobutyric acid receptor subunit beta [K05181]
- Gabrb3 (110297813): gamma-aminobutyric acid receptor subunit beta [K05181]
- Gabrb2 (110305094): gamma-aminobutyric acid receptor subunit beta [K05181]
- Gabrd (110293226): gamma-aminobutyric acid receptor subunit delta [K05184]
- Gabre (110286496): gamma-aminobutyric acid receptor subunit epsilon [K05185]
- Gabrg1 (110294664): gamma-aminobutyric acid receptor subunit gamma [K05186]
- Gabrg3 (110297842): gamma-aminobutyric acid receptor subunit gamma [K05186]
- Gabrg2 (110304377): gamma-aminobutyric acid receptor subunit gamma [K05186]
- Gabrp (110305625): gamma-aminobutyric acid receptor subunit pi [K05189]
- Gabrr1 (110293076): gamma-aminobutyric acid receptor subunit rho [K05190]
- Gabrr2 (110293101): gamma-aminobutyric acid receptor subunit rho [K05190]
- Gabrr3 (110311791): gamma-aminobutyric acid receptor subunit rho [K05190]
- Gabrq (110286497): gamma-aminobutyric acid receptor subunit theta [K05192]
- Gria1 (110306195): glutamate receptor 1 isoform X2 [K05197]
- Gria2 (110292004): glutamate receptor 2 isoform X5 [K05198]
- Gria3 (110286203): glutamate receptor 3 isoform X1 [K05199]
- Gria4 (110302259): glutamate receptor 4 isoform X1 [K05200]
- Plcb3 (110285320): 1-phosphatidylinositol 4,5-bisphosphate phosphodiesterase beta-3 isoform X1 [K05858; EC 3.1.4.11]
- Plcb2 (110286326): 1-phosphatidylinositol 4,5-bisphosphate phosphodiesterase beta-2 [K05858; EC 3.1.4.11]
- Plcb4 (110290514): 1-phosphatidylinositol 4,5-bisphosphate phosphodiesterase beta-4 isoform X1 [K05858; EC 3.1.4.11]
- Plcb1 (110308867): 1-phosphatidylinositol 4,5-bisphosphate phosphodiesterase beta-1 isoform X2 [K05858; EC 3.1.4.11]
- Gnb3 (110295995): guanine nucleotide-binding protein G(I)/G(S)/G(T) subunit beta-3 [K07825]
- Gng2 (110309306): guanine nucleotide-binding protein G(I)/G(S)/G(O) subunit gamma-2 [K07826]
- Adcy1 (110305998): adenylate cyclase type 1 [K08041; EC 4.6.1.1]
- Adcy2 (110307661): adenylate cyclase type 2 [K08042; EC 4.6.1.1]
- Adcy3 (110306494): adenylate cyclase type 3 isoform X2 [K08043; EC 4.6.1.1]
- Adcy4 (110309267): adenylate cyclase type 4 [K08044; EC 4.6.1.1]
- Adcy5 (110311373): adenylate cyclase type 5 [K08045; EC 4.6.1.1]
- Adcy6 (110310126): adenylate cyclase type 6 isoform X5 [K08046; EC 4.6.1.1]
- Adcy7 (110299719): adenylate cyclase type 7 isoform X1 [K08047; EC 4.6.1.1]
- Adcy8 (110310371): adenylate cyclase type 8 isoform X1 [K08048; EC 4.6.1.1]
- Adcy9 (110311555): adenylate cyclase type 9 isoform X2 [K08049; EC 4.6.1.1]
- Ndufb11 (110287475): NADH dehydrogenase (ubiquinone) 1 beta subcomplex subunit 11 [K11351]
- Ndufa12 (110303419): NADH dehydrogenase (ubiquinone) 1 alpha subcomplex subunit 12 [K11352]
- Ndufa13 (110300347): NADH dehydrogenase (ubiquinone) 1 alpha subcomplex subunit 13 [K11353]
- 110288090: prostaglandin-endoperoxide synthase 2 [K11987; EC 1.14.99.1]
- 110288092: prostaglandin-endoperoxide synthase 2 [K11987; EC 1.14.99.1]
- 110288093: prostaglandin-endoperoxide synthase 2 [K11987; EC 1.14.99.1]
- 110292340: prostaglandin-endoperoxide synthase 2 [K11987; EC 1.14.99.1]
- Slc17a7 (110297910): MFS transporter, ACS family, solute carrier family 17 (sodium-dependent inorganic phosphate cotransporter), member 6/7/8 [K12302]
- Slc17a6 (110297939): MFS transporter, ACS family, solute carrier family 17 (sodium-dependent inorganic phosphate cotransporter), member 6/7/8 [K12302]
- Slc17a8 (110303590): MFS transporter, ACS family, solute carrier family 17 (sodium-dependent inorganic phosphate cotransporter), member 6/7/8 [K12302]
- Abhd6 (110309208): monoacylglycerol lipase ABHD6 isoform X1 [K13700; EC 3.1.1.23]
- Dagla (110285644): sn1-specific diacylglycerol lipase [K13806; EC 3.1.1.116]
- Daglb (110293964): sn1-specific diacylglycerol lipase [K13806; EC 3.1.1.116]
- Napepld (110294541): N-acyl-phosphatidylethanolamine-hydrolysing phospholipase D [K13985; EC 3.1.4.54]
- Slc32a1 (110289801): solute carrier family 32 (vesicular inhibitory amino acid transporter) [K15015]
- Rims1 (110290349): regulating synaptic membrane exocytosis protein 1 isoform X14 [K15291]
- Faah (110292620): fatty acid amide hydrolase [K15528; EC 3.5.1.99]
- Prkcb (110297826): protein kinase C beta type isoform X1 [K19662; EC 2.7.11.13]
- Prkcg (110297763): protein kinase C gamma type [K19663; EC 2.7.11.13]
